(R)-mevalonate degradation in Maribacter vaceletii

Class: Metabolic intermediate metabolism. Proteins placed by automatic annotation (unreviewed entries).

Sub-pathway: (S)-3-hydroxy-3-methylglutaryl-CoA from (R)-mevalonate
Step 1 of 1: hydroxymethylglutaryl-CoA reductase (EC 1.1.1.88). Genes: CLV91_1356 (A0A495EFG3)
  (R)-mevalonate + 2 NAD(+) + CoA = (3S)-3-hydroxy-3-methylglutaryl-CoA + 2 NADH + 2 H(+) [RHEA:14833]
